One subsystem of ccrgem Chondrus 1.3, a genome-scale metabolic model of Chondrus crispus: 10 reactions and 12 genes.

1. Phosphoribosyl-ATP pyrophosphohydrolase
   1-(5-phospho-β-D-ribosyl)-ATP + H2O → 1-(5-phospho-β-D-ribosyl)-AMP + 2 H+ + diphosphate  (cytosol)
   Genes: CHC_T00008128001_1

2. 1-(5-phospho-D-ribosyl)-AMP 1,6-hydrolase
   1-(5-phospho-β-D-ribosyl)-AMP + H2O → 1-(5-phospho-β-D-ribosyl)-5-[(5-phosphoribosylamino)methylideneamino]imidazole-4-carboxamide  (cytosol)
   Genes: CHC_T00008128001_1

3. N-(5'-Phospho-D-ribosylformimino)-5-amino-1-
   1-(5-phospho-β-D-ribosyl)-5-[(5-phosphoribosylamino)methylideneamino]imidazole-4-carboxamide → phosphoribulosylformimino-AICAR-phosphate  (cytosol)
   Genes: CHC_T00001580001_1

4. Imidazole-glycerol-3-phosphate synthase
   L-glutamine + phosphoribulosylformimino-AICAR-phosphate → 5-amino-1-(5-phospho-D-ribosyl)imidazole-4-carboxamide + H+ + D-erythro-imidazole-glycerol-phosphate + L-glutamate  (cytosol)
   Genes: CHC_T00001287001_1

5. imidazoleglycerol-phosphate dehydratase (IGPD)
   D-erythro-imidazole-glycerol-phosphate → H2O + imidazole acetol-phosphate  (cytosol)
   Genes: (CHC_T00008556001) or (CHC_T00008556001_1)

6. probable histidinol-phosphate aminotransferase
   L-glutamate + imidazole acetol-phosphate → L-histidinol-phosphate + 2-oxoglutarate  (cytosol)
   Genes: (CHC_T00008605001_1) or (CHC_T00009141001_1) or (CHC_T00008605001) or (CHC_T00009141001)

7. L-Histidinol-phosphate phosphohydrolase
   H2O + L-histidinol-phosphate → histidinol + phosphate  (cytosol)

8. histidinol dehydrogenase
   NAD+ + histidinol ⇌ histidinal + NADH + H+  (cytosol)
   Genes: (CHC_T00008451001) or (CHC_T00008451001_1)

9. histidinol dehydrogenase
   NAD+ + H2O + histidinal → 2 H+ + L-histidine + NADH  (cytosol)
   Genes: (CHC_T00008451001) or (CHC_T00008451001_1)

10. 1-(5-Phospho-D-ribosyl)-ATP:pyrophosphate phosphoribosyl-transferase
   diphosphate + 1-(5-phospho-β-D-ribosyl)-ATP ⇌ H+ + 5-phospho-α-D-ribose 1-diphosphate + ATP  (cytosol)
   Genes: CHC_T00000167001_1

Subsystem: L-histidine biosynthesis